Organism: Bordetella genomosp. 5. Proteins placed by automatic annotation (unreviewed entries).

Sub-pathway: L-serine from 3-phospho-D-glycerate
Step 1 of 3: phosphoglycerate dehydrogenase (EC 1.1.1.95); 2-oxoglutarate reductase (EC 1.1.1.399). Genes: CAL25_03275 (A0A261U1K3)
  (2R)-3-phosphoglycerate + NAD(+) = 3-phosphooxypyruvate + NADH + H(+) [RHEA:12641]
  (R)-2-hydroxyglutarate + NAD(+) = 2-oxoglutarate + NADH + H(+) [RHEA:49612]
Step 2 of 3: phosphoserine transaminase (EC 2.6.1.52). Genes: serC (CAL25_14265, A0A261TJI9)
  O-phospho-L-serine + 2-oxoglutarate = 3-phosphooxypyruvate + L-glutamate [RHEA:14329]
  4-(phosphooxy)-L-threonine + 2-oxoglutarate = (R)-3-hydroxy-2-oxo-4-phosphooxybutanoate + L-glutamate [RHEA:16573]
Step 3 of 3: phosphoserine phosphatase (EC 3.1.3.3). Genes: CAL25_08910 (A0A261TPR5)
  O-phospho-L-serine + H2O = L-serine + phosphate [RHEA:21208]
  O-phospho-D-serine + H2O = D-serine + phosphate [RHEA:24873]

Pathway: L-serine biosynthesis (amino-acid biosynthesis) in Bordetella genomosp. 5.
